# Parageobacillus thermoglucosidasius W-36

Carbohydrate-active enzymes of this genome, by CAZy family (locus or protein name [GenBank protein]).
Taxonomy ID: 1426
Lineage: cellular organisms; Bacteria; Bacillati; Bacillota; Bacilli; Caryophanales; Anoxybacillaceae; Parageobacillus
Glycoside Hydrolases (GH) in 30 proteins; GlycosylTransferases (GT) in 29 proteins; Carbohydrate Esterases (CE) in 6 proteins; Carbohydrate-Binding Modules (CBM) in 14 proteins

GH1 (2): ACNR9V_10595 [XQK34442.1]; ACNR9V_11190 [XQK34548.1]
GH2 (1): ACNR9V_19130 [XQK35873.1]
GH3 (2): ACNR9V_12480 (NagZ) [XQK34757.1]; ACNR9V_12415 (BglX) [XQK34748.1]
GH4 (2): ACNR9V_17400 [XQK35589.1]; ACNR9V_17895 [XQK35674.1]
GH13 (6): ACNR9V_10275 (TreC) [XQK37842.1]; ACNR9V_16520 [XQK35458.1]; ACNR9V_15125 [XQK35218.1]; ACNR9V_19080 [XQK35866.1]; ACNR9V_16715 [XQK35492.1]; ACNR9V_12405 [XQK34746.1]
GH23 (1): ACNR9V_15645 [XQK35306.1]
GH32 (1): ACNR9V_19835 [XQK36003.1]
GH36 (1): ACNR9V_07590 [XQK37371.1]
GH38 (3): ACNR9V_19085 [XQK35867.1]; ACNR9V_10175 [XQK37825.1]; ACNR9V_12055 (MngB) [XQK34693.1]
GH73 (1): ACNR9V_01785 [XQK36355.1]
GH94 (1): ACNR9V_12410 [XQK34747.1]
GH130 (1): ACNR9V_19150 [XQK35877.1]
GH170 (1): ACNR9V_11690 [XQK34628.1]
GH171 (1): ACNR9V_12475 [XQK34756.1]
GH176 (1): ACNR9V_15145 [XQK35222.1]
GHnc (1): ACNR9V_02185 (fragment) [XQK36429.1]
GT2 (9): ACNR9V_19060 [XQK35863.1]; ACNR9V_05020 [XQK36907.1]; ACNR9V_07800 [XQK37402.1]; ACNR9V_01715 [XQK36342.1]; ACNR9V_01970 [XQK37882.1]; ACNR9V_08510 [XQK37531.1]; ACNR9V_02105 [XQK36414.1]; ACNR9V_01805 [XQK36359.1]; ACNR9V_19810 [XQK38164.1]
GT4 (5): ACNR9V_10385 [XQK34404.1]; ACNR9V_01825 [XQK36362.1]; ACNR9V_10460 [XQK34417.1]; ACNR9V_07445 (BshA) [XQK37342.1]; ACNR9V_19260 [XQK35898.1]
GT5 (1): ACNR9V_04005 (GlgA) [XQK36719.1]
GT8 (1): ACNR9V_17320 [XQK35576.1]
GT26 (1): ACNR9V_01585 [XQK36316.1]
GT28 (3): ACNR9V_11180 [XQK34546.1]; ACNR9V_18880 [XQK35831.1]; ACNR9V_18895 [XQK35834.1]
GT35 (1): ACNR9V_04010 [XQK36720.1]
GT51 (3): ACNR9V_19710 (MtgA) [XQK35981.1]; ACNR9V_07515 [XQK37356.1]; ACNR9V_04395 [XQK36793.1]
GT108 (1): ACNR9V_19125 [XQK35872.1]
GT119 (3): ACNR9V_14560 [XQK38082.1]; ACNR9V_15610 [XQK35300.1]; ACNR9V_14355 (SpovE) [XQK35084.1]
GTnc (1): ACNR9V_01990 (PseG) [XQK36392.1]
CE4 (4): ACNR9V_13665 [XQK34965.1]; ACNR9V_18890 [XQK35833.1]; ACNR9V_00880 (PdaB) [XQK36203.1]; ACNR9V_17450 (PdaA) [XQK35598.1]
CE9 (1): ACNR9V_06975 (NagA) [XQK37259.1]
CE14 (1): ACNR9V_07440 (Bshb1) [XQK37963.1]
CBM48+GH13 (1): ACNR9V_03990 (GlgB) [XQK36716.1]
CBM50 (8): ACNR9V_05215 (SpoviD) [XQK36943.1]; ACNR9V_05430 (SafA) [XQK36984.1]; ACNR9V_13260 (YneA) [XQK34891.1]; ACNR9V_07115 [XQK37285.1]; ACNR9V_11910 [XQK34668.1]; ACNR9V_02355 [XQK36460.1]; ACNR9V_14915 [XQK38091.1]; ACNR9V_13195 [XQK34880.1]
CBM50+CBM50 (1): ACNR9V_09690 [XQK37742.1]
CBM50+CBM50+CBM50+GH18 (1): ACNR9V_06330 [XQK37145.1]
CBM50+CBM50+GH18 (1): ACNR9V_00110 [XQK36082.1]
CBM68+CBM48+GH13 (1): ACNR9V_04280 (PulA) [XQK36771.1]